CTP biosynthesis via salvage pathway in Coemansia reversa NRRL 1564

Class: Pyrimidine metabolism. Proteins placed by automatic annotation (unreviewed entries).

Sub-pathway: CTP from cytidine
Step 1 of 3: uridine/cytidine kinase (EC 2.7.1.48). Genes: COEREDRAFT_40771 (A0A2G5BER4)
  uridine + ATP = UMP + ADP + H(+) [RHEA:16825]
  cytidine + ATP = CMP + ADP + H(+) [RHEA:24674]
